Organism: Corynebacterium glutamicum ATCC 13032. Proteins placed by automatic annotation (unreviewed entries).

Sub-pathway: succinate from succinyl-CoA (ligase route)
Step 1 of 1: succinate--CoA ligase (ADP-forming) (EC 6.2.1.5); succinate--CoA ligase (GDP-forming) (EC 6.2.1.4). Genes: sucD (Cgl2565, Q8NMK8)
  succinate + ATP + CoA = succinyl-CoA + ADP + phosphate [RHEA:17661]
  GTP + succinate + CoA = succinyl-CoA + GDP + phosphate [RHEA:22120]

Pathway: tricarboxylic acid cycle (carbohydrate metabolism) in Corynebacterium glutamicum ATCC 13032.
